MapMan bin: Protein translocation > peroxisome > PEX19 insertion system > chaperone component PEX19
Species: Lonicera japonica
Database: MapMan bin assignment (PLAZA 5.0)
Identifier: 23.4.2.1
Parent bin: Protein translocation > peroxisome > PEX19 insertion system

Genes assigned to this bin (1):
- Lj2A217G31
